Organism: Pseudofrankia asymbiotica. Proteins placed by automatic annotation (unreviewed entries).

Sub-pathway: 7,8-diaminononanoate from 8-amino-7-oxononanoate (SAM route)
Step 1 of 1: adenosylmethionine--8-amino-7-oxononanoate transaminase (EC 2.6.1.62). Genes: bioA (BL253_04030, A0A1V2IIH1)
  (8S)-8-amino-7-oxononanoate + S-adenosyl-L-methionine = S-adenosyl-4-methylsulfanyl-2-oxobutanoate + (7R,8S)-7,8-diammoniononanoate [RHEA:16861]

Sub-pathway: biotin from 7,8-diaminononanoate
Step 1 of 2: dethiobiotin synthase (EC 6.3.3.3). Genes: bioD (BL253_00230, A0A1V2IKU6)
  (7R,8S)-7,8-diammoniononanoate + CO2 + ATP = (4R,5S)-dethiobiotin + ADP + phosphate + 3 H(+) [RHEA:15805]
Step 2 of 2: biotin synthase (EC 2.8.1.6). Genes: bioB (BL253_00235, A0A1V2IKW9)
  (4R,5S)-dethiobiotin + (sulfur carrier)-SH + 2 reduced [2Fe-2S]-[ferredoxin] + 2 S-adenosyl-L-methionine = (sulfur carrier)-H + biotin + 2 5'-deoxyadenosine + 2 L-methionine + 2 oxidized [2Fe-2S]-[ferredoxin] [RHEA:22060]

Pathway: biotin biosynthesis (cofactor biosynthesis) in Pseudofrankia asymbiotica.
